L-phenylalanine degradation in Collimonas fungivorans Ter331

Class: Amino-acid degradation. Proteins placed by automatic annotation (unreviewed entries).

Sub-pathway: acetoacetate and fumarate from L-phenylalanine
Step 1 of 6: phenylalanine 4-monooxygenase (EC 1.14.16.1). Genes: pah (CFU_4019, G0ADZ2)
  (6R)-L-erythro-5,6,7,8-tetrahydrobiopterin + L-phenylalanine + O2 = (4aS,6R)-4a-hydroxy-L-erythro-5,6,7,8-tetrahydrobiopterin + L-tyrosine [RHEA:20273]
Step 4 of 6: homogentisate 1,2-dioxygenase (EC 1.13.11.5). Genes: hmgA (CFU_3219, G0AAA9)
  homogentisate + O2 = 4-maleylacetoacetate + H(+) [RHEA:15449]

Not placed at a step:
Other members. Genes: fahA (CFU_3218, G0AAA8)
